# Nutrient uptake > nitrogen assimilation > ammonium assimilation > glutamate synthase activities > Fd-dependent glutamate synthase (Fd-GOGAT)

Organism: Glycine max
Source: MapMan bin assignment (PLAZA 5.0)

Genes assigned to this bin (2):
- LOC100809299 (ferredoxin-dependent glutamate synthase, chloroplastic)
- LOC548016 (ferredoxin-dependent glutamate synthase, chloroplastic)

Identifier: 25.1.4.2.1
Parent bin: Nutrient uptake > nitrogen assimilation > ammonium assimilation > glutamate synthase activities
